One subsystem of EMBL GEMs Youngiibacter fragilis 232 1, a genome-scale metabolic model of Youngiibacter fragilis 232 1: 3 reactions and 2 genes.
The model file names no subsystems; reactions are grouped by the subsystem or pathway that their identifiers have in BiGG, VMH, KEGG or MetaCyc, so a group may be only a fragment of its pathway.

1. Glycerate kinase, EC 2.7.1.31
   ATP + (R)-Glycerate => 3-Phospho-D-glycerate + ADP + H+  (cytosol)
   Genes: WP_023387410.1

2. Glycolate dehydrogenase (NAD), EC 1.1.1.79
   Glyoxylate + H+ + Nicotinamide adenine dinucleotide - reduced => Glycolate + Nicotinamide adenine dinucleotide  (cytosol)
   Genes: WP_023387932.1

3. Glycolate dehydrogenase (NADP), EC 1.1.1.79
   Glyoxylate + H+ + Nicotinamide adenine dinucleotide phosphate - reduced => Glycolate + Nicotinamide adenine dinucleotide phosphate  (cytosol)
   Genes: WP_023387932.1

Subsystem: Glyoxylate Metabolism